Pathway: Acarbose and validamycin biosynthesis - Vagococcus lutrae
KEGG pathway vlu00525
Organism: Vagococcus lutrae (Prokaryotes > Bacteria > Bacilli > Vagococcus)
Projected from a reference pathway through KEGG orthologs, so not all of it need apply to this organism.
Class: Metabolism > Biosynthesis of other secondary metabolites

[Reactions]
D-Glucose 1-phosphate => dTDP-glucose. dTTP + D-Glucose 1-phosphate <=> Diphosphate + dTDP-glucose (R02328, EC 2.7.7.24). Catalysed by glucose-1-phosphate thymidylyltransferase: rfbA (M2919_08830).
dTDP-glucose => dTDP-4-oxo-6-deoxy-D-glucose. dTDP-glucose <=> dTDP-4-oxo-6-deoxy-D-glucose + H2O (R06513, EC 4.2.1.46). Catalysed by dTDP-glucose 4,6-dehydratase: rfbB (M2919_08840).

[Compounds on the reference map, across all species]
D-Glucose 1-phosphate; dTDP-glucose; dTDP-4-amino-4,6-dideoxy-D-glucose; Acarbose; dTDP-4-oxo-6-deoxy-D-glucose; Validamycin A; 2-epi-5-epi-Valiolone; 2-epi-5-epi-Valiolone 7-phosphate; 5-epi-Valiolone 7-phosphate; 5-epi-Valiolone; 2-Keto-5-epi-valiolone; Valienone; Valienone 7-phosphate; Salbostatin; Cetoniacytone A; Validoxylamine A; alpha-D-Sedoheptulopyranose 7-phosphate; Acarbose 7IV-phosphate; 5-epi-Valiolol 7-phosphate; 1-epi-Valienol 7-phosphate; 1,7-Diphospho-1-epi-valienol; NDP-1-epi-valienol 7-phosphate; dTDP-acarviose-7-phosphate; 1-epi-Valienol 1-phosphate; NDP-1-epi-valienol; Salbostatin 6'-phosphate; Validamine 7-phosphate; Validone 7-phosphate; Validoxylamine A 7'-phosphate; 2-Amino-5-epi-valiolone; 2-Aminovalienone; Cetoniacytone B; Validamycin B; Valienol 1-phosphate; GDP-valienol; Valienol 7-phosphate

[Related pathways]
Pentose phosphate pathway; Amino sugar and nucleotide sugar metabolism
